L-tryptophan degradation via kynurenine pathway in Roseivivax halodurans JCM 10272

Class: Amino-acid degradation. Proteins placed by automatic annotation (unreviewed entries).

Sub-pathway: L-kynurenine from L-tryptophan
Step 1 of 2: tryptophan 2,3-dioxygenase (EC 1.13.11.11). Genes: kynA (OCH239_09630, X7ECF4)
  L-tryptophan + O2 = N-formyl-L-kynurenine [RHEA:24536]
